# RNA processing > organelle machinery > pre-mRNA splicing > mitochondrial RNA splicing > group-II intron splicing > splicing factor (MISF74)

Organism: Helianthus annuus
Source: MapMan bin assignment (PLAZA 5.0)

Genes assigned to this bin (2):
- HanXRQChr13g0401531
- HanXRQChr15g0482971

Identifier: 16.11.4.2.1.12
Parent bin: RNA processing > organelle machinery > pre-mRNA splicing > mitochondrial RNA splicing > group-II intron splicing
